Exchange and demand reactions in Ferrovum myxofaciens P3G
Subsystem of EMBL GEMs Ferrovum myxofaciens P3G, a genome-scale metabolic model of Ferrovum myxofaciens P3G. It holds 96 reactions.

Boundary reactions, extracellular space, both ways: D-Glucose; H2O; Meso-2,6-Diaminoheptanedioate; H+; L-Leucine; 3-Methylbutanoic acid; 4-Hydroxybenzoate; Chloride; Acetate; Phosphate; Ammonium; L-Cysteine; Allantoin; Cys-Gly; N-Acetyl-D-glucosamine(anhydrous)N-Acetylmuramic acid; D Arabinose; Fe3+; L-Lysine; Potassium; Methanol; Butyrate (n-C4:0); Benzoate; Calcium; 1,5-Diaminopentane; Cellulose (n=6 repeating units); L-Citrulline; Magnesium; Mn2+; Co2+; Zinc; Succinate; Formate; Cold adapted KDO(2)-lipid (A); Oxalate; CO2; Cu2+; O2; L-Glutamate; Decanoate (n-C10:0); Dimethyl sulfide; Dimethyl sulfoxide; D-Serine; Ethanolamine; Ethanol; H2; Fe2+; Enterochelin; Fe-enterobactin; D-Fructose; Sn-Glycero-3-phosphoethanolamine; Reduced glutathione; D-Glucuronate; Glycerol 3-phosphate; Glycerol; 4-Amino-4-deoxy-L-arabinose modified core oligosaccharide lipid A (G. metallireducens, variant 1); Guanine; Hydrogen sulfide; Hypoxanthine; Hexanoate (n-C6:0); Taurine; Isobutyrate; Indole 3 acetaldehyde; L-Isoleucine; KDO(2)-lipid IV(A); KDO(2)-lipid (A); L-Lactate; Maltohexaose; D-Mannose 1-phosphate; NMN; Nitrite; N Ribosylnicotinamide C11H15N2O5; Nitrate; Undecaprenyl diphosphate galactose-rhamnose-mannose-abequose-acetyl; Octanoate (n-C8:0); Propionate (n-C3:0); Pyruvate; Sulfate; L-Tryptophan; L-Valine; Salmochelin-S4-Fe-III; Salmochelin-S4; Shikimate; Sulfur; D-tartrate; Thymine; Toluene; Trehalose; Thiosulfate; Xanthosine.

Boundary reactions, cytosol, leaves the system: 2-Octaprenyl-6-hydroxyphenol; P-Cresol; 4-Hydroxy-benzyl alcohol; 5'-deoxyribose; Heme O; Lipoate (protein bound); Siroheme.